Exchange and demand reactions in Actinoplanes awajinensis subsp mycoplanecinus NRRL B 16712
Subsystem of EMBL GEMs Actinoplanes awajinensis subsp mycoplanecinus NRRL B 16712, a genome-scale metabolic model of Actinoplanes awajinensis subsp mycoplanecinus NRRL B 16712. It holds 210 reactions.

Boundary reactions, extracellular space, both ways: (S)-Propane-1,2-diol; D-Glucose; H2O; 2',3'-Cyclic AMP; 2',3'-Cyclic CMP; 2',3'-Cyclic GMP; 2',3'-Cyclic UMP; 2-Dehydro-D-gluconate; H+; 2 Hydroxymethyl phenol; 2-Phosphoglycolate; L-Leucine; 3'-AMP; 3'-cmp; 3'-GMP; 3 Hydroxyphenylacetic acid; 3-Methylbutanoic acid; 3'-UMP; 4-Hydroxybenzaldehyde; 4-Hydroxybenzoate; L-Alanine; Chloride; Dextrin; Starch; L-Arabinose; Alpha-L-Arabinan (3 subunits); L Arabinitol; 4-Aminobutanoate; Acetaldehyde; Acetate; Choline; Phosphate; Acetyl-cystine-bimane; Inosine; Ammonium; Acetamide; Agmatine; L-Malate; D-Alanyl-D-alanine; L-Cysteine; D-Alanine; L-Glutamine; L-Threonine; L-Arginine; Allantoin; AMP; Cys-Gly; Maltose; N-Acetyl-D-glucosamine(anhydrous)N-Acetylmuramic acid; D Arabinose; Fe3+; Arbutin; L-Lysine; Ornithine; L-Ascorbate; Arsenite; Arsenate; Potassium; L-Proline; Cellobiose; Methanol; Bimane; R R 2 3 Butanediol; Butanesulfonate; Butanesulfonate; Butyrate (n-C4:0); Benzoate; Calcium; Cellulose (n=4 repeating units); Magnesium; Mn2+; Co2+; Zinc; Succinate; Formate; Oxalate; CMP; CO2; Cu2+; Cu+; O2; L-Glutamate; Diacetyl; Deoxyadenosine; DAMP; Decanoate (n-C10:0); DCMP; Deoxycytidine; DGMP; Deoxyguanosine; Deoxyribose; DTMP; Celluose (n=500 repeating units, beta-1,4 glc); D-Galacturonate; Ethanolamine; Ethanesulfonate; Ethanesulfonate; Ethanol; H2; Fe2+; Enterochelin; Folate; D-Fructose; L-Fucose; Fumarate; D-Galactose; D Galactarate; D-Galactarate; Galactitol; Reduced glutathione; D-Glucarate; D-Glucuronate; Beta-1,3/1,4-glucan (Barley, n=1500, Glc beta1->3,4 Glc); Beta-1,3/1,4-glucan (Barley, n=6, Glc beta1->3,4 Glc); Beta-1,3/1,4-glucan (Barley, n=4, Glc beta1->3,4 Glc); Glycerol 3-phosphate; D-Glyceraldehyde; Glycine betaine; Glycerol; GMP; Guanosine; Guanine; Hydrogen sulfide; 3-hydroxycinnamic acid; Protoheme; Hexanesulfonate; L-Histidine; 4-Hydroxyphenylacetate; 3-(3-hydroxy-phenyl)propionate; Hydroquinone; Hypoxanthine; Taurine; Isobutyrate; L-Isoleucine; IMP; Isethionic acid; Isethionate; Alpha L Arabinan; Lactose; L-Cysteate; L-Lactate; Laminaribiose; Laminarin (n=30 repeat units, beta -1,3 glc); Maltoheptaose; Mannotetraose; Two linked disacharide pentapeptide murein units (uncrosslinked, middle of chain); Two disacharide linked murein units, pentapeptide crosslinked tetrapeptide (A2pm->D-ala) (middle of chain); Two disacharide linked murein units, pentapeptide corsslinked tripeptide (A2pm->A2pm) (middle of chain); Three linked disacharide pentapeptide murein units (uncrosslinked, middle of chain); Three disacharide linked murein units (pentapeptide crosslinked tetrapeptide (A2pm->D-ala) tetrapeptide corsslinked tetrapeptide (A2pm->D-ala)) (middle of chain).
Boundary reactions, extracellular space, both ways: Melibiose; L-Methionine; Undecaprenyl-diphospho-N-acetylmuramoyl-(N-acetylglucosamine)-L-ala-D-glu-meso-2,6-diaminopimeloyl-D-ala-D-ala; Undecaprenyl diphosphate; Methanesulfonate; M-Xylene; Nitrous oxide; NMN; Nitrite; UMP; Nitrate; Nitric oxide; Undecaprenyl diphosphate galactose-rhamnose-mannose-abequose-acetyl; Octanoate (n-C8:0); Phenylacetic acid; Phthiocerol dimycocerosate A (Mtb); (R)-Pantothenate; Propionate (n-C3:0); Phosphonate; L-Prolinylglycine; Putrescine; P-methyltoluene; Pyruvate; Sulfate; Urate; L-Valine; Raffinose; Spermidine; Urea; D-Ribose; L-Rhamnose; Salmochelin-S4; Salicin; D-Sorbitol; Shikimate; Sulfite; Sulfur; Sucrose; Sulfoacetate; Sulfoacetate; D-tartrate; Trimethylamine; Trimethylamine N-oxide; Toluene; Trehalose; Thiosulfate; Vanillate; Xanthine; Xanthosine 5'-phosphate; Xanthosine; Xylan (12 backbone units, 3 glcur side chain); Xylan (4 backbone units, 1 glcur side chain); Xylan (8 backbone units, 2 glcur side chain); Xylotriose; D-Xylose; Xylobiose.
Boundary reactions, cytosol, leaves the system: 2-Octaprenyl-6-hydroxyphenol; 4-Hydroxy-benzyl alcohol; 5'-deoxyribose; Siroheme.